Organism: Arabidopsis thaliana

Inferred computationally, by protein orthology, from the curated rice pathway; names of forms and residue numbers follow that pathway's proteins.

Steps:

Reaction 1: chlorophyll a+diphosphate->chlorophyllide a+phytyl-PP
chlorophyll a + PPi -> chlorophyllide a + phytyl-PP
Takes place in: plastid stroma
Where:
  phytyl-PP = (E)-3,7,11,15-tetramethylhexadec-2-en-1-yl diphosphate

Name of the pathway: Chlorophyll cycle
Plant Reactome R-ATH-1119320; GO: chlorophyll cycle (GO:0033354)

Parent pathway: Cofactor biosyntheses